23S rRNA modification in Gemella haemolysans NCTC10459

Genome GCF_900638055.1 (Bacilli); 7 of 12 orthologous groups present.

- RlmH, 23S rRNA pseudoU1915 N3-methylase RlmH (COG1576; EC 2.1.1.177): EL214_RS06665 (WP_003145229.1, 158 aa)
  pseudouridine(1915) in 23S rRNA + S-adenosyl-L-methionine = N(3)-methylpseudouridine(1915) in 23S rRNA + S-adenosyl-L-homocysteine + H(+)
- RlmL, 23S rRNA G2445 N2-methylase RlmL (COG0116; EC 2.1.1.173): EL214_RS03180 (WP_004264288.1, 375 aa)
  guanosine(2445) in 23S rRNA + S-adenosyl-L-methionine = N(2)-methylguanosine(2445) in 23S rRNA + S-adenosyl-L-homocysteine + H(+)
- RlmN, 23S rRNA A2503 and tRNA A37 adenine C2-methylase RlmN (COG0820; EC 2.1.1.192): EL214_RS04410 (WP_003145512.1, 377 aa)
  (1) adenosine(2503) in 23S rRNA + 2 reduced [2Fe-2S]-[ferredoxin] + 2 S-adenosyl-L-methionine = 2-methyladenosine(2503) in 23S rRNA + 5'-deoxyadenosine + L-methionine + 2 oxidized [2Fe-2S]-[ferredoxin] + S-adenosyl-L-homocysteine. (2) adenosine(37) in tRNA + 2 reduced [2Fe-2S]-[ferredoxin] + 2 S-adenosyl-L-methionine = 2-methyladenosine(37) in tRNA + 5'-deoxyadenosine + L-methionine + 2 oxidized [2Fe-2S]-[ferredoxin] + S-adenosyl-L-homocysteine
- RlhA, 23S rRNA C2501 and tRNA U34 5'-hydroxylation protein RlhA/YrrN/YrrO (COG0826): EL214_RS07065 (WP_003146785.1, 423 aa), EL214_RS07070 (WP_004392766.1, 308 aa)
- RluA, 23S rRNA- or tRNA-specific pseudouridine synthase RluA (COG0564; EC 5.4.99.28;EC 5.4.99.29): EL214_RS01010 (WP_004263556.1, 293 aa), EL214_RS03840 (WP_003145673.1, 299 aa), EL214_RS04610 (WP_040464470.1, 282 aa)
  uridine(32) in tRNA = pseudouridine(32) in tRNA; uridine(746) in 23S rRNA = pseudouridine(746) in 23S rRNA
- MrnC, 23S rRNA maturation mini-RNase III (COG1939; EC 3.1.26.-): EL214_RS02080 (WP_004264008.1, 143 aa)
- YhaM, 23S rRNA maturation 3'-5' exoribonuclease YhaM (COG3481): EL214_RS01570 (WP_004263358.1, 315 aa)
Not found in this genome: RlmE (COG0293), RlmF (COG3129), RlmJ (COG2961), RlmK (COG1092), RlmM (COG2933)
